Ubiquinone biosynthesis in Segniliparus rotundus DSM 44985

Genome GCF_000092825.1 (Actinomycetota); 4 of 9 orthologous groups present.

- UbiA, 4-hydroxybenzoate polyprenyltransferase (COG0382; EC 2.5.1.39): SROT_RS02675 (WP_083777817.1, 316 aa), SROT_RS02880 (WP_013137509.1, 307 aa)
- UbiH, 2-polyprenyl-6-methoxyphenol hydroxylase (COG0654; EC 1.14.13.240): SROT_RS00970 (WP_041407502.1, 388 aa), SROT_RS02705 (WP_013137477.1, 404 aa), SROT_RS08630 (WP_013138639.1, 532 aa), SROT_RS10080 (WP_013138927.1, 399 aa), SROT_RS12115 (WP_013139316.1, 603 aa), SROT_RS12765 (WP_013139438.1, 457 aa), SROT_RS14010 (WP_013139677.1, 404 aa), SROT_RS16465 (WP_245535391.1, 462 aa)
- AarF, Probable protein kinase of UbiI (COG0661): SROT_RS10730 (WP_013139045.1, 435 aa)
- UbiG, 2-polyprenyl-6-hydroxyphenol methylase (COG2227; EC 2.1.1.222): SROT_RS03805 (WP_013137688.1, 200 aa), SROT_RS07020 (WP_013138320.1, 262 aa), SROT_RS12170 (WP_013139327.1, 1680 aa), SROT_RS16840 (WP_013139895.1, 237 aa), SROT_RS17195 (WP_013139509.1, 478 aa)
Not found in this genome: UbiC (COG3161), UbiD (COG0043), UbiX (COG0163), COQ7 (COG2941), COQ4 (COG5031)
